Organism: Dyadobacter jejuensis. Proteins placed by automatic annotation (unreviewed entries).

Sub-pathway: (S)-dihydroorotate from bicarbonate
Step 1 of 3: carbamoyl-phosphate synthase (glutamine-hydrolyzing) (EC 6.3.5.5); glutaminase (EC 3.5.1.2). Genes: carA (CLV98_106169, A0A316B4Z2)
  hydrogencarbonate + L-glutamine + 2 ATP + H2O = carbamoyl phosphate + L-glutamate + 2 ADP + phosphate + 2 H(+) [RHEA:18633]
  L-glutamine + H2O = L-glutamate + NH4(+) [RHEA:15889]
Step 2 of 3: aspartate carbamoyltransferase (EC 2.1.3.2). Genes: pyrB (CLV98_11369, A0A316ACX9)
  carbamoyl phosphate + L-aspartate = N-carbamoyl-L-aspartate + phosphate + H(+) [RHEA:20013]

Sub-pathway: orotate from (S)-dihydroorotate (quinone route)
Step 1 of 1: dihydroorotate dehydrogenase (quinone) (EC 1.3.5.2). Genes: pyrD (CLV98_12417, A0A316A689)
  (S)-dihydroorotate + a quinone = orotate + a quinol [RHEA:30187]

Sub-pathway: UMP from orotate
Step 1 of 2: orotate phosphoribosyltransferase (EC 2.4.2.10). Genes: pyrE (CLV98_11052, A0A316AGJ7)
  orotidine 5'-phosphate + diphosphate = orotate + 5-phospho-alpha-D-ribose 1-diphosphate [RHEA:10380]
Step 2 of 2: orotidine-5'-phosphate decarboxylase (EC 4.1.1.23). Genes: CLV98_10880 (A0A316AJY3)
  orotidine 5'-phosphate + H(+) = UMP + CO2 [RHEA:11596]

Pathway: UMP biosynthesis via de novo pathway (pyrimidine metabolism) in Dyadobacter jejuensis.
